Spermidine biosynthesis in Paenibacillus sambharensis

Class: Amine and polyamine biosynthesis. Proteins placed by automatic annotation (unreviewed entries).

Sub-pathway: spermidine from putrescine
Step 1 of 1: spermidine synthase (EC 2.5.1.16). Genes: speE (DNH61_08105, A0A2W1L8F6)
  S-adenosyl 3-(methylsulfanyl)propylamine + putrescine = S-methyl-5'-thioadenosine + spermidine + H(+) [RHEA:12721]
